# RNA processing > RNA surveillance > non-canonical RNA decapping and decay > decapping nuclease (DXO1)

Organism: Sequoiadendron giganteum
Source: MapMan bin assignment (PLAZA 5.0)

Genes assigned to this bin (1):
- SEGI_19334

Identifier: 16.4.3.1
Parent bin: RNA processing > RNA surveillance > non-canonical RNA decapping and decay
